DNA replication in Psychroserpens burtonensis

Class: Genetic information processing. Proteins placed by automatic annotation (unreviewed entries).

Member: ribonucleoside-diphosphate reductase (EC 1.17.4.1). Genes: ES692_13235 (A0A5C7BBW5)
  a 2'-deoxyribonucleoside 5'-diphosphate + [thioredoxin]-disulfide + H2O = a ribonucleoside 5'-diphosphate + [thioredoxin]-dithiol [RHEA:23252]
Other members. Genes: ES692_13230 (A0A5C7B6E8)
